CDP-diacylglycerol biosynthesis in Oryzias melastigma

Class: Phospholipid metabolism. Proteins placed by automatic annotation (unreviewed entries).

Sub-pathway: CDP-diacylglycerol from sn-glycerol 3-phosphate
Step 1 of 3: glycerol-3-phosphate 1-O-acyltransferase (EC 2.3.1.15). Genes: ENSOMEG00000004954.1 (A0A3B3D4L3)
  sn-glycerol 3-phosphate + an acyl-CoA = a 1-acyl-sn-glycero-3-phosphate + CoA [RHEA:15325]
  sn-glycerol 3-phosphate + hexadecanoyl-CoA = 1-hexadecanoyl-sn-glycero-3-phosphate + CoA [RHEA:35723]
  sn-glycerol 3-phosphate + (9Z)-octadecenoyl-CoA = 1-(9Z-octadecenoyl)-sn-glycero-3-phosphate + CoA [RHEA:37199]
  dodecanoyl-CoA + sn-glycerol 3-phosphate = 1-dodecanoyl-sn-glycerol 3-phosphate + CoA [RHEA:35727]
  (9Z,12Z)-octadecadienoyl-CoA + sn-glycerol 3-phosphate = 1-(9Z,12Z)-octadecadienoyl-sn-glycero-3-phosphate + CoA [RHEA:37203]
  sn-glycerol 3-phosphate + octadecanoyl-CoA = 1-octadecanoyl-sn-glycero-3-phosphate + CoA [RHEA:37195]
  1-acyl-sn-glycero-3-phospho-(1'-sn-glycerol) + an acyl-CoA = a 1,2-diacyl-sn-glycero-3-phospho-(1'-sn-glycerol) + CoA [RHEA:33203]
Step 1 of 3: glycerol-3-phosphate 1-O-acyltransferase (EC 2.3.1.15). Genes: ENSOMEG00000004954.1 (A0A3B3BG47)
  sn-glycerol 3-phosphate + an acyl-CoA = a 1-acyl-sn-glycero-3-phosphate + CoA [RHEA:15325]
  sn-glycerol 3-phosphate + hexadecanoyl-CoA = 1-hexadecanoyl-sn-glycero-3-phosphate + CoA [RHEA:35723]
  sn-glycerol 3-phosphate + (9Z)-octadecenoyl-CoA = 1-(9Z-octadecenoyl)-sn-glycero-3-phosphate + CoA [RHEA:37199]
  (9Z,12Z)-octadecadienoyl-CoA + sn-glycerol 3-phosphate = 1-(9Z,12Z)-octadecadienoyl-sn-glycero-3-phosphate + CoA [RHEA:37203]
  dodecanoyl-CoA + sn-glycerol 3-phosphate = 1-dodecanoyl-sn-glycerol 3-phosphate + CoA [RHEA:35727]
  sn-glycerol 3-phosphate + octadecanoyl-CoA = 1-octadecanoyl-sn-glycero-3-phosphate + CoA [RHEA:37195]
  1-acyl-sn-glycero-3-phospho-(1'-sn-glycerol) + an acyl-CoA = a 1,2-diacyl-sn-glycero-3-phospho-(1'-sn-glycerol) + CoA [RHEA:33203]
Step 3 of 3: phosphatidate cytidylyltransferase (EC 2.7.7.41). Genes: ENSOMEG00000020813.1 (A0A3B3CMC0)
  a 1,2-diacyl-sn-glycero-3-phosphate + CTP + H(+) = a CDP-1,2-diacyl-sn-glycerol + diphosphate [RHEA:16229]
Step 3 of 3: phosphatidate cytidylyltransferase (EC 2.7.7.41). Genes: ENSOMEG00000020600.1 (A0A3B3DVJ7)
  a 1,2-diacyl-sn-glycero-3-phosphate + CTP + H(+) = a CDP-1,2-diacyl-sn-glycerol + diphosphate [RHEA:16229]
  1-hexadecanoyl-2-(5Z,8Z,11Z,14Z-eicosatetraenoyl)-sn-glycero-3-phosphate + CTP + H(+) = 1-hexadecanoyl-2-(5Z,8Z,11Z,14Z-eicosatetraenoyl)-sn-glycero-3-cytidine-5'-diphosphate + diphosphate [RHEA:45652]
  1-octadecanoyl-2-(4Z,7Z,10Z,13Z,16Z,19Z-docosahexaenoyl)-sn-glycero-3-phosphate + CTP + H(+) = 1-octadecanoyl-2-(4Z,7Z,10Z,13Z,16Z,19Z-docosahexaenoyl)-sn-glycero-3-cytidine-5'-diphosphate + diphosphate [RHEA:45668]
  1,2-di-(9Z-octadecenoyl)-sn-glycero-3-phosphate + CTP + H(+) = 1,2-di-(9Z-octadecenoyl)-sn-glycero-3-cytidine-5'-diphosphate + diphosphate [RHEA:45676]
  1,2-di-(9Z,12Z-octadecadienoyl)-sn-glycero-3-phosphate + CTP + H(+) = 1,2-di-(9Z,12Z-octadecadienoyl)-sn-glycero-3-cytidine-5'-diphosphate + diphosphate [RHEA:45672]
  1-octadecanoyl-2-(9Z-octadecenoyl)-sn-glycero-3-phosphate + CTP + H(+) = 1-octadecanoyl-2-(9Z-octadecenoyl)-sn-glycero-3-cytidine-5'-diphosphate + diphosphate [RHEA:45664]
  1-octadecanoyl-2-(9Z,12Z-octadecadienoyl)-sn-glycero-3-phosphate + CTP + H(+) = 1-octadecanoyl-2-(9Z,12Z-octadecadienoyl)-sn-glycero-3-cytidine-5'-diphosphate + diphosphate [RHEA:45660]
  1-octadecanoyl-2-(5Z,8Z,11Z,14Z-eicosatetraenoyl)-sn-glycero-3-phosphate + CTP + H(+) = 1-octadecanoyl-2-(5Z,8Z,11Z,14Z-eicosatetraenoyl)-sn-glycero-3-cytidine-5'-diphosphate + diphosphate [RHEA:45648]
  1,2-di-(5Z,8Z,11Z,14Z)-eicosatetraenoyl-sn-glycero-3-phosphate + CTP + H(+) = 1,2-di-(5Z,8Z,11Z,14Z-eicosatetraenoyl)-sn-glycero-3-cytidine-5'-diphosphate + diphosphate [RHEA:45656]
Step 3 of 3: phosphatidate cytidylyltransferase (EC 2.7.7.41). Genes: ENSOMEG00000021032.1 (A0A3B3DWU6)
  a 1,2-diacyl-sn-glycero-3-phosphate + CTP + H(+) = a CDP-1,2-diacyl-sn-glycerol + diphosphate [RHEA:16229]
  1-hexadecanoyl-2-(5Z,8Z,11Z,14Z-eicosatetraenoyl)-sn-glycero-3-phosphate + CTP + H(+) = 1-hexadecanoyl-2-(5Z,8Z,11Z,14Z-eicosatetraenoyl)-sn-glycero-3-cytidine-5'-diphosphate + diphosphate [RHEA:45652]
  1,2-di-(9Z,12Z-octadecadienoyl)-sn-glycero-3-phosphate + CTP + H(+) = 1,2-di-(9Z,12Z-octadecadienoyl)-sn-glycero-3-cytidine-5'-diphosphate + diphosphate [RHEA:45672]
  1-octadecanoyl-2-(9Z-octadecenoyl)-sn-glycero-3-phosphate + CTP + H(+) = 1-octadecanoyl-2-(9Z-octadecenoyl)-sn-glycero-3-cytidine-5'-diphosphate + diphosphate [RHEA:45664]
  1-octadecanoyl-2-(4Z,7Z,10Z,13Z,16Z,19Z-docosahexaenoyl)-sn-glycero-3-phosphate + CTP + H(+) = 1-octadecanoyl-2-(4Z,7Z,10Z,13Z,16Z,19Z-docosahexaenoyl)-sn-glycero-3-cytidine-5'-diphosphate + diphosphate [RHEA:45668]
  1,2-di-(5Z,8Z,11Z,14Z)-eicosatetraenoyl-sn-glycero-3-phosphate + CTP + H(+) = 1,2-di-(5Z,8Z,11Z,14Z-eicosatetraenoyl)-sn-glycero-3-cytidine-5'-diphosphate + diphosphate [RHEA:45656]
  1-octadecanoyl-2-(9Z,12Z-octadecadienoyl)-sn-glycero-3-phosphate + CTP + H(+) = 1-octadecanoyl-2-(9Z,12Z-octadecadienoyl)-sn-glycero-3-cytidine-5'-diphosphate + diphosphate [RHEA:45660]
  1-octadecanoyl-2-(5Z,8Z,11Z,14Z-eicosatetraenoyl)-sn-glycero-3-phosphate + CTP + H(+) = 1-octadecanoyl-2-(5Z,8Z,11Z,14Z-eicosatetraenoyl)-sn-glycero-3-cytidine-5'-diphosphate + diphosphate [RHEA:45648]
  1,2-di-(9Z-octadecenoyl)-sn-glycero-3-phosphate + CTP + H(+) = 1,2-di-(9Z-octadecenoyl)-sn-glycero-3-cytidine-5'-diphosphate + diphosphate [RHEA:45676]
Step 3 of 3: phosphatidate cytidylyltransferase (EC 2.7.7.41). Genes: ENSOMEG00000021032.1 (A0A3B3CMW4)
  a 1,2-diacyl-sn-glycero-3-phosphate + CTP + H(+) = a CDP-1,2-diacyl-sn-glycerol + diphosphate [RHEA:16229]
  1-octadecanoyl-2-(9Z,12Z-octadecadienoyl)-sn-glycero-3-phosphate + CTP + H(+) = 1-octadecanoyl-2-(9Z,12Z-octadecadienoyl)-sn-glycero-3-cytidine-5'-diphosphate + diphosphate [RHEA:45660]
  1,2-di-(5Z,8Z,11Z,14Z)-eicosatetraenoyl-sn-glycero-3-phosphate + CTP + H(+) = 1,2-di-(5Z,8Z,11Z,14Z-eicosatetraenoyl)-sn-glycero-3-cytidine-5'-diphosphate + diphosphate [RHEA:45656]
  1,2-di-(9Z-octadecenoyl)-sn-glycero-3-phosphate + CTP + H(+) = 1,2-di-(9Z-octadecenoyl)-sn-glycero-3-cytidine-5'-diphosphate + diphosphate [RHEA:45676]
  1,2-di-(9Z,12Z-octadecadienoyl)-sn-glycero-3-phosphate + CTP + H(+) = 1,2-di-(9Z,12Z-octadecadienoyl)-sn-glycero-3-cytidine-5'-diphosphate + diphosphate [RHEA:45672]
  1-octadecanoyl-2-(5Z,8Z,11Z,14Z-eicosatetraenoyl)-sn-glycero-3-phosphate + CTP + H(+) = 1-octadecanoyl-2-(5Z,8Z,11Z,14Z-eicosatetraenoyl)-sn-glycero-3-cytidine-5'-diphosphate + diphosphate [RHEA:45648]
  1-octadecanoyl-2-(9Z-octadecenoyl)-sn-glycero-3-phosphate + CTP + H(+) = 1-octadecanoyl-2-(9Z-octadecenoyl)-sn-glycero-3-cytidine-5'-diphosphate + diphosphate [RHEA:45664]
  1-octadecanoyl-2-(4Z,7Z,10Z,13Z,16Z,19Z-docosahexaenoyl)-sn-glycero-3-phosphate + CTP + H(+) = 1-octadecanoyl-2-(4Z,7Z,10Z,13Z,16Z,19Z-docosahexaenoyl)-sn-glycero-3-cytidine-5'-diphosphate + diphosphate [RHEA:45668]
  1-hexadecanoyl-2-(5Z,8Z,11Z,14Z-eicosatetraenoyl)-sn-glycero-3-phosphate + CTP + H(+) = 1-hexadecanoyl-2-(5Z,8Z,11Z,14Z-eicosatetraenoyl)-sn-glycero-3-cytidine-5'-diphosphate + diphosphate [RHEA:45652]
